Target: CA8
Organism: Homo sapiens
Evidence: text mining, prediction, high-throughput screens or automatic expansion of pathway diagrams; not curated as such by hand
Identifier: P35219
Protein name: Carbonic anhydrase-related protein

Text-mined or predicted regulation:
Transcription factors without a cited paper, each regulates transcription of CA8: CEBPA [JASPAR, PAZAR, DoRothEA confidence C]; CTCF, EGR1, FOS, FOXA1, GATA2, GATA3, MITF, STAT1, TFAP2C [PAZAR, DoRothEA confidence D]; GATA1, HMBOX1, NFE2, NFE2L1, ZEB2 [ReMap, DoRothEA confidence D]; HNF4A, HNF4G, TCF4 [ENCODE-distal]